Organism: Caballeronia catudaia. Proteins placed by automatic annotation (unreviewed entries).

Sub-pathway: 7,8-diaminononanoate from 8-amino-7-oxononanoate (SAM route)
Step 1 of 1: adenosylmethionine--8-amino-7-oxononanoate transaminase (EC 2.6.1.62). Genes: bioA (AWB75_00262, A0A157Z6J1)
  (8S)-8-amino-7-oxononanoate + S-adenosyl-L-methionine = S-adenosyl-4-methylsulfanyl-2-oxobutanoate + (7R,8S)-7,8-diammoniononanoate [RHEA:16861]

Sub-pathway: biotin from 7,8-diaminononanoate
Step 1 of 2: dethiobiotin synthase (EC 6.3.3.3). Genes: bioD (AWB75_00260, A0A157Z7H6)
  (7R,8S)-7,8-diammoniononanoate + CO2 + ATP = (4R,5S)-dethiobiotin + ADP + phosphate + 3 H(+) [RHEA:15805]
Step 2 of 2: biotin synthase (EC 2.8.1.6). Genes: bioB (AWB75_00259, A0A157Z5V0), bioB (AWB75_06455, A0A158DAG3)
  (4R,5S)-dethiobiotin + (sulfur carrier)-SH + 2 reduced [2Fe-2S]-[ferredoxin] + 2 S-adenosyl-L-methionine = (sulfur carrier)-H + biotin + 2 5'-deoxyadenosine + 2 L-methionine + 2 oxidized [2Fe-2S]-[ferredoxin] [RHEA:22060]

Not placed at a step:
Member: malonyl-[acyl-carrier protein] O-methyltransferase (EC 2.1.1.197). Genes: bioC (AWB75_00370, A0A157Z804)
  malonyl-[ACP] + S-adenosyl-L-methionine = malonyl-[ACP] methyl ester + S-adenosyl-L-homocysteine [RHEA:17105]
Member: 8-amino-7-oxononanoate synthase (EC 2.3.1.47). Genes: bioF (AWB75_00261, A0A157Z5Z6)
  6-carboxyhexanoyl-[ACP] + L-alanine + H(+) = (8S)-8-amino-7-oxononanoate + holo-[ACP] + CO2 [RHEA:42288]
Member: 8-amino-7-oxononanoate synthase (EC 2.3.1.47); adenosylmethionine--8-amino-7-oxononanoate transaminase (EC 2.6.1.62). Genes: bioF (AWB75_06453, A0A158DAR2)
  6-carboxyhexanoyl-[ACP] + L-alanine + H(+) = (8S)-8-amino-7-oxononanoate + holo-[ACP] + CO2 [RHEA:42288]
  (8S)-8-amino-7-oxononanoate + S-adenosyl-L-methionine = S-adenosyl-4-methylsulfanyl-2-oxobutanoate + (7R,8S)-7,8-diammoniononanoate [RHEA:16861]
Other members. Genes: AWB75_06454 (A0A158DAG9)

Pathway: biotin biosynthesis (cofactor biosynthesis) in Caballeronia catudaia.
